Organism: Setaria italica
Source: PlantRegMap
Method: promoter motif matches that lie in conserved elements or pass the FunTFBS conservation filter

Targets with a functional binding site (FunTFBS) (30):
Seita.1G012200, Seita.1G087000, Seita.1G107900, Seita.2G125600, Seita.2G218500, Seita.2G306500, Seita.2G334000, Seita.2G434900, Seita.3G064500, Seita.3G141700, Seita.3G141800, Seita.3G171500, Seita.3G286100, Seita.4G001000, Seita.4G182400, Seita.4G251200, Seita.5G311000, Seita.5G361000, Seita.5G454300, Seita.6G043300, Seita.7G014300, Seita.7G061400, Seita.7G090300, Seita.7G186900, Seita.8G065500,
Seita.8G085500, Seita.8G212900, Seita.9G116700, Seita.9G255400, Seita.9G255500

Targets with a motif in a conserved element (67):
Seita.1G052300, Seita.1G052400, Seita.1G100100, Seita.1G177400, Seita.1G186600, Seita.1G204500, Seita.1G278500, Seita.1G283900, Seita.1G285000, Seita.1G332900, Seita.1G376800, Seita.2G112200, Seita.2G151900, Seita.2G167800, Seita.2G212500, Seita.2G244500, Seita.3G108800, Seita.3G109400, Seita.3G193900, Seita.3G217700, Seita.3G256100, Seita.3G294900, Seita.3G351000, Seita.4G029800, Seita.4G042500,
Seita.4G192700, Seita.4G208400, Seita.4G210300, Seita.4G216400, Seita.5G044100, Seita.5G145700, Seita.5G190300, Seita.5G256200, Seita.5G281500, Seita.5G309000, Seita.5G317800, Seita.5G380600, Seita.5G466700, Seita.6G027600, Seita.6G083300, Seita.6G143600, Seita.6G144700, Seita.6G187200, Seita.7G006800, Seita.7G058800, Seita.7G073700, Seita.7G149300, Seita.7G149600, Seita.7G287400, Seita.7G297200,
Seita.7G300700, Seita.8G012300, Seita.8G014000, Seita.8G081300, Seita.8G151600, Seita.8G152800, Seita.8G184700, Seita.9G087100, Seita.9G146200, Seita.9G163600, Seita.9G242200, Seita.9G342100, Seita.9G371300, Seita.9G400300, Seita.9G532200, Seita.9G545700, Seita.J016000

Regulon: Seita.5G365500 targets
